Cell cycle organisation > mitosis and meiosis > sister chromatid separation > cohesin loading > SCC2-SCC4 adherin complex > adherin (SCC4)
Brassica napus, MapMan bin assignment (PLAZA 5.0)

Identifier: 13.3.4.2.1.2
Parent bin: Cell cycle organisation > mitosis and meiosis > sister chromatid separation > cohesin loading > SCC2-SCC4 adherin complex

Genes assigned to this bin (2):
- A10p09080
- C09p40600
